Organism: Mycobacterium lacus. Proteins placed by automatic annotation (unreviewed entries).

Member: UDP-N-acetylglucosamine diphosphorylase (EC 2.7.7.23); glucosamine-1-phosphate N-acetyltransferase (EC 2.3.1.157). Genes: glmU (MLAC_31350, A0A1X1XP22)
  N-acetyl-alpha-D-glucosamine 1-phosphate + UTP + H(+) = UDP-N-acetyl-alpha-D-glucosamine + diphosphate [RHEA:13509]
  alpha-D-glucosamine 1-phosphate + acetyl-CoA = N-acetyl-alpha-D-glucosamine 1-phosphate + CoA + H(+) [RHEA:13725]

Pathway: LPS lipid A biosynthesis (bacterial outer membrane biogenesis) in Mycobacterium lacus.
